O-Antigen nucleotide sugar biosynthesis - Chryseobacterium balustinum
KEGG pathway cbp00541
Organism: Chryseobacterium balustinum (Prokaryotes > Bacteria > Bacteroidota > Chryseobacterium)
Derived from the reference map by orthology, which does not show that the pathway is active here.
Only part of this genome's gene assignments is listed here.
Class: Metabolism > Glycan biosynthesis and metabolism

[dTDP-L-Rha biosynthesis, Glc-1P => dTDP-L-Rha (module M00793, complete in this genome)]
1. D-Glucose 1-phosphate => dTDP-glucose. dTTP + D-Glucose 1-phosphate <=> Diphosphate + dTDP-glucose (R02328, EC 2.7.7.24). Catalysed by glucose-1-phosphate thymidylyltransferase: EB354_17545, rfbA (EB354_18365).
2. dTDP-glucose => dTDP-4-oxo-6-deoxy-D-glucose. dTDP-glucose <=> dTDP-4-oxo-6-deoxy-D-glucose + H2O (R06513, EC 4.2.1.46). Catalysed by dTDP-glucose 4,6-dehydratase: rfbB (EB354_18360).
3. dTDP-4-oxo-6-deoxy-D-glucose <=> dTDP-4-dehydro-beta-L-rhamnose (R06514, EC 5.1.3.13). Catalysed by dTDP-4-dehydrorhamnose 3,5-epimerase: rfbC (EB354_02790).
4. dTDP-4-dehydro-beta-L-rhamnose => dTDP-L-rhamnose. dTDP-L-rhamnose + NADP+ <=> dTDP-4-dehydro-beta-L-rhamnose + NADPH + H+ (R02777, EC 1.1.1.133). Catalysed by dTDP-4-dehydrorhamnose reductase: EB354_02705, rfbD (EB354_21670).

[UDP-GalNAcA biosynthesis, UDP-GlcNAc => UDP-GalNAcA (module M01036, complete in this genome)]
1. UDP-N-acetyl-alpha-D-glucosamine => UDP-N-acetyl-2-amino-2-deoxy-D-glucuronate. UDP-N-acetyl-alpha-D-glucosamine + 2 NAD+ + H2O <=> UDP-N-acetyl-2-amino-2-deoxy-D-glucuronate + 2 NADH + 2 H+ (R00421, EC 1.1.1.136). Catalysed by UDP-N-acetyl-D-glucosamine/UDP-N-acetyl-D-galactosamine dehydrogenase: EB354_02610.
2. UDP-N-acetyl-2-amino-2-deoxy-D-glucuronate <=> UDP-N-acetyl-D-galactosaminuronic acid (R08706, EC 5.1.3.45). Catalysed by UDP-N-acetylglucosamine/UDP-N-acetyl-alpha-D-glucosaminouronate 4-epimerase: EB354_02605.
3. From the substrate of step 1: UDP-N-acetyl-alpha-D-glucosamine <=> UDP-N-acetyl-D-galactosamine (R00418, EC 5.1.3.7). Catalysed by UDP-N-acetylglucosamine/UDP-N-acetyl-alpha-D-glucosaminouronate 4-epimerase: EB354_02605.
4. UDP-N-acetyl-D-galactosamine => UDP-N-acetyl-D-galactosaminuronic acid. UDP-N-acetyl-D-galactosamine + 2 NAD+ + H2O <=> UDP-N-acetyl-D-galactosaminuronic acid + 2 NADH + 2 H+ (R06894, EC 1.1.1.-). Catalysed by UDP-N-acetyl-D-glucosamine/UDP-N-acetyl-D-galactosamine dehydrogenase: EB354_02610.

[CMP-KDO biosynthesis, ribulose-5P => CMP-KDO (module M00063, partly present)]
1. D-Ribulose 5-phosphate <=> D-Arabinose 5-phosphate. D-Arabinose 5-phosphate <=> D-Ribulose 5-phosphate (R01530, EC 5.3.1.13). Catalysed by arabinose-5-phosphate isomerase: EB354_06155.
2. D-Arabinose 5-phosphate => 3-Deoxy-D-manno-octulosonate 8-phosphate. Reaction R03254.
3. 3-Deoxy-D-manno-octulosonate 8-phosphate => 3-Deoxy-D-manno-octulosonate. 3-Deoxy-D-manno-octulosonate 8-phosphate + H2O <=> 3-Deoxy-D-manno-octulosonate + Orthophosphate (R03350, EC 3.1.3.45). Catalysed by 3-deoxy-D-manno-octulosonate 8-phosphate phosphatase (KDO 8-P phosphatase): EB354_20140.
4. 3-Deoxy-D-manno-octulosonate => CMP-3-deoxy-D-manno-octulosonate. CTP + 3-Deoxy-D-manno-octulosonate <=> Diphosphate + CMP-3-deoxy-D-manno-octulosonate (R03351, EC 2.7.7.38). Catalysed by 3-deoxy-manno-octulosonate cytidylyltransferase (CMP-KDO synthetase): kdsB (EB354_07435).

[UDP-L-FucNAc biosynthesis, UDP-GlcNAc => UDP-L-FucNAc (module M00923, partly present)]
1. UDP-N-acetyl-alpha-D-glucosamine => UDP-2-acetamido-2,6-dideoxy-beta-L-arabino-hexos-4-ulose. UDP-N-acetyl-alpha-D-glucosamine <=> UDP-2-acetamido-2,6-dideoxy-beta-L-arabino-hexos-4-ulose + H2O (R09697, EC 4.2.1.115). Catalysed by UDP-N-acetylglucosamine 4,6-dehydratase: EB354_02690.
2. UDP-2-acetamido-2,6-dideoxy-beta-L-arabino-hexos-4-ulose => UDP-2-acetamido-2,6-dideoxy-beta-L-lyxo-4-hexulose. Reaction R12553.
3. UDP-2-acetamido-2,6-dideoxy-beta-L-lyxo-4-hexulose => UDP-2-acetamido-2,6-dideoxy-beta-L-talose. Reaction R12552.
4. UDP-2-acetamido-2,6-dideoxy-beta-L-talose <=> UDP-N-acetyl-beta-L-fucosamine (R10676, EC 5.1.3.28). Catalysed by UDP-N-acetyl-L-fucosamine synthase: EB354_02700.

[Further reactions]
* UDP-glucose => UDP-glucuronate. UDP-glucose + H2O + 2 NAD+ <=> UDP-glucuronate + 2 NADH + 2 H+ (R00286, EC 1.1.1.22). Catalysed by UDPglucose 6-dehydrogenase: EB354_18355.
* UDP-2-acetamido-2-deoxy-alpha-D-ribo-hex-3-uluronate => UDP-2-acetamido-3-amino-2,3-dideoxy-alpha-D-glucuronate. UDP-2-acetamido-2-deoxy-alpha-D-ribo-hex-3-uluronate + L-Glutamate <=> UDP-2-acetamido-3-amino-2,3-dideoxy-alpha-D-glucuronate + 2-Oxoglutarate (R10141, EC 2.6.1.98). Catalysed by UDP-2-acetamido-2-deoxy-ribo-hexuluronate aminotransferase: EB354_09910.
* GDP-mannose => GDP-4-dehydro-6-deoxy-D-mannose. GDP-mannose <=> GDP-4-dehydro-6-deoxy-D-mannose + H2O (R00888, EC 4.2.1.47). Catalysed by GDPmannose 4,6-dehydratase: gmd (EB354_18415).
* UDP-N-acetyl-alpha-D-glucosamine <=> UDP-N-acetyl-D-mannosamine (R00420, EC 5.1.3.14). Catalysed by UDP-N-acetylglucosamine 2-epimerase (non-hydrolysing): EB354_18445.
* D-Mannose 1-phosphate <=> GDP-mannose. GTP + D-Mannose 1-phosphate <=> Diphosphate + GDP-mannose (R00885, EC 2.7.7.13). Catalysed by mannose-1-phosphate guanylyltransferase: EB354_19850.

[Modules complete in this genome]
* dTDP-L-Rha biosynthesis, Glc-1P => dTDP-L-Rha (M00793)
* UDP-GalNAcA biosynthesis, UDP-GlcNAc => UDP-GalNAcA (M01036)
